Organism: Georgenia soli. Proteins placed by automatic annotation (unreviewed entries).

Member: aconitate hydratase (EC 4.2.1.3). Genes: ATJ97_0378 (A0A2A9EG62), ATJ97_0184 (A0A2A9F321)
  citrate = D-threo-isocitrate [RHEA:10336]
Member: methylisocitrate lyase (EC 4.1.3.30). Genes: ATJ97_1849 (A0A2A9EL76)
  (2S,3R)-3-hydroxybutane-1,2,3-tricarboxylate = pyruvate + succinate [RHEA:16809]
Member: 3-isopropylmalate dehydratase (EC 4.2.1.33). Genes: leuC (ATJ97_3369, A0A2A9ERI6)
  (2R,3S)-3-isopropylmalate = (2S)-2-isopropylmalate [RHEA:32287]

Pathway: propanoate degradation (organic acid metabolism) in Georgenia soli.
